Organism: Brassica oleracea
Source: MapMan bin assignment (PLAZA 5.0)

P1 family (16):
BolC1t00495H, BolC1t00179H, BolC9t55599H, BolC7t46218H, BolC7t43309H, BolC4t24480H, BolC3t18209H, BolC1t00890H, BolC7t46222H, BolC8t51567H, BolC9t54543H, BolC9t58341H, BolC7t40734H, BolC9t57122H, BolC3t16115H, BolC1t00888H

P2 family (28):
BolC6t37588H, BolC8t52446H, BolC5t32983H, BolC1t04084H, BolC3t14209H, BolC3t19709H, BolC9t57727H, BolC1t00920H, BolC7t46667H, BolC8t50883H, BolC4t28409H, BolC5t29577H, BolC3t20169H, BolC5t32762H, BolC8t52576H, BolC1t02086H, BolC1t02101H, BolC8t52563H, BolC2t07588H, BolC3t17438H, BolC5t34644H, BolC1t04255H, BolC8t51586H, BolC9t53035H, BolC4t24520H,
BolC7t46203H, BolC3t14210H, BolC5t29353H

P3 family (19):
BolC8t47829H, BolC8t49405H, BolC7t46225H, BolC9t57776H, BolC3t21195H, BolC9t54339H, BolC3t19071H, BolC6t40402H, BolC8t51126H, BolC2t07557H, BolC6t38105H, BolC4t24781H, BolC7t46224H, BolC2t12291H, BolC3t18204H, BolC1t00877H, BolC7t40748H, BolC8t51493H, BolC3t17834H

P4 family (30):
BolC5t34185H, BolC6t38149H, BolC6t38844H, BolC3t16860H, BolC8t51933H, BolC3t21645H, BolC6t39741H, BolC4t24176H, BolC2t10522H, BolC8t52210H, BolC7t43473H, BolC9t59931H, BolC2t11304H, BolC2t09068H, BolC5t29760H, BolC7t44216H, BolC7t42400H, BolC8t52426H, BolC7t43219H, BolC3t21535H, BolC3t12784H, BolC5t34050H, BolC8t51997H, BolC6t36768H, BolC9t55699H,
BolC6t39309H, BolC7t43218H, BolC1t03613H, BolC6t36185H, BolC7t43974H

P5 family (2):
BolC2t12130H, BolC9t53674H

MapMan bin: Solute transport > primary active transport > P-type ATPase superfamily
Identifier: 24.1.2
Parent bin: Solute transport > primary active transport
Child terms with annotated genes: Solute transport > primary active transport > P-type ATPase superfamily > P1 family (16); Solute transport > primary active transport > P-type ATPase superfamily > P2 family (28); Solute transport > primary active transport > P-type ATPase superfamily > P3 family (19); Solute transport > primary active transport > P-type ATPase superfamily > P4 family (30); Solute transport > primary active transport > P-type ATPase superfamily > P5 family (2)
